plastoquinol-9 biosynthesis I

Organism: Humulus lupulus
Source: HopCyc enzyme list, placed on PMN pathways by enzyme name (computationally predicted pathway/genome database)

Reactions in order:
1. 3-(4-hydroxyphenyl)pyruvate + dioxygen => CO2 + homogentisate (EC 1.13.11.27; 4-HYDROXYPHENYLPYRUVATE-DIOXYGENASE-RXN)
   enzyme: 4-hydroxyphenylpyruvate dioxygenase, encoded by 002965F.G3, 002912F.G10, 000980F.G49, 005205F.G8, 000802F.G41, 000802F.G43, 002808F.G9, 001303F.G9, 004659F.G1, 000011F.G135, 002912F.G8
2. all-trans-nonaprenyl diphosphate + homogentisate + H+ => 2-methyl-6-all-trans-nonaprenyl-1,4-benzoquinol + CO2 + diphosphate (EC 2.5.1.117; RXN-2761)
   enzyme: homogentisate solanyltransferase, encoded by 005410F.G7, 005188F.G10, 002834F.G10, 003874F.G7, 001043F.G8
3. S-adenosyl-L-methionine + 2-methyl-6-all-trans-nonaprenyl-1,4-benzoquinol => plastoquinol-9 + S-adenosyl-L-homocysteine + H+ (EC 2.1.1.295; RXN-2762)
   enzyme: 2-methyl-6-solanyl-1,4-benzoquinone methyltransferase, encoded by 001661F.G14, 000028F.G69

Genes (18): 002965F.G3, 002912F.G10, 000980F.G49, 005205F.G8, 000802F.G41, 000802F.G43, 002808F.G9, 001303F.G9, 004659F.G1, 000011F.G135, 002912F.G8, 005410F.G7, 005188F.G10, 002834F.G10, 003874F.G7, 001043F.G8, 001661F.G14, 000028F.G69

Identifier: PWY-1581
Synonyms: plastoquinone biosynthesis I; plastoquinone-9 biosynthesis I; plastoquinol biosynthesis I
Pathway class: Plastoquinol Biosynthesis
Part of: superpathway of plastoquinol biosynthesis
Evidence in the reference record: computational, experimental
References: PMID 11959123, 20400515

Summary (from the reference record of this pathway):
Plastoquinone, like ubiquinone, is a benzoquinone electron carrier. Plastoquinone is a member of the photosynthetic electron transport chain and is also a cofactor involved in the desaturation of phytoene in the synthesis of carotenoid, a photosynthetic pigment. It is found in higher plants, cyanobacteria and red, brown and green algae. Plastoquinone was isolated originally in in 1946 from alfalfa, but was not identified at the time. It was rediscovered in 1959 and its structure described in the same year (see [PMID 7022156]). The pathway for the biosynthesis of plastoquinone in plants starts with 3-(4-hydroxyphenyl)pyruvate, which is converted to homogentisate. homogentisate is a branching point in the formation of plastoquinones and tocopherols. The committed step in plastoquinone biosynthesis is condensation of homogentisate and all-trans-nonaprenyl diphosphate, which is catalyzed by homogentisate solanyltransferase. A different enzyme (homogentisate phytyltransferase) catalyzes the condensation of homogentisate with phytyl diphosphate, the committed step for biosynthesis of tocopherols (see vitamin E biosynthesis (tocopherols)). There is some indication that the pathway for plastoquinone biosynthesis in cyanobacteria may be different than that of plants. Inactivation of the cyanobacterial MONOMER-13901, which catalyzes the conversion of 3-(4-hydroxyphenyl)pyruvate to homogentisate, while abolishing tocopherol biosynthesis, had no effect on the synthesis of plastoquinone [PMID 12123828]. This finding suggests that plastoquinone may be synthesized in cyanobacteria by a different pathway. However, such an alternative pathway has not been described.
